MapMan bin: Protein homeostasis > ubiquitin-proteasome system > ubiquitin-fold protein deconjugation > ubiquitin deconjugation > UBP deubiquitinase activities > deubiquitinase (UBP27)
Species: Lotus japonicus
Database: MapMan bin assignment (PLAZA 5.0)
Identifier: 19.2.3.1.1.12
Parent bin: Protein homeostasis > ubiquitin-proteasome system > ubiquitin-fold protein deconjugation > ubiquitin deconjugation > UBP deubiquitinase activities

Genes assigned to this bin (3):
- Lj1g0016947
- Lj1g0027635
- Lj4g0017392
